Organism: Erythranthe guttata

Inferred computationally, by protein orthology, from the curated rice pathway; names of forms and residue numbers follow that pathway's proteins.

Steps (the source gives no order; links and order are inferred where one step's product is used by another):

1. Expression of MADS50 (ABA-independent)
Outputs: Homologues of MADS50
Location: nucleoplasm
Where:
  Homologues of MADS50 = any of Migut.A00902.1, Migut.E01177.1, Migut.B01668.1
Next: step 4

2. Expression of OsGI (ABA-independent)
Outputs: Homologues of OsGI
Location: nucleoplasm
Activated by: Mild drought [cytosol]
Where:
  Homologues of OsGI = any of Migut.C00380.1, Migut.N02951.1
Next: step 3, step 4

3. Expression of Ehd1 (ABA-independent)
Outputs: Homologues of Ehd1
Location: nucleoplasm
Activated by: Homologues of OsGI
Where:
  Homologues of Ehd1 = any of Migut.K00349.1, Migut.E00489.1, Migut.D00936.1, Migut.F00379.1, Migut.D01765.1, Migut.K00678.1
Next: step 5

4. Expression of Hd1 (ABA-independent)
Outputs: Homologues of Hd1
Location: nucleoplasm
Inhibitors (-): Homologues of MADS50 | Homologues of OsGI
Where:
  Homologues of Hd1 = any of Migut.E01434.1, Migut.A00403.1, Migut.K00262.1, Migut.H00566.1
Next: step 5

5. Expression of florigens (ABA-independent)
Outputs: Homologues of Hd3a
Location: nucleoplasm
Activated by: Homologues of Ehd1
Inhibitors (-): Homologues of Hd1
Where:
  Homologues of Hd3a = any of Migut.F02093.1, Migut.F02091.1, Migut.F01843.1

6. Expression of ELF3 (ABA-independent)
Outputs: Homologues of ELF3
Location: nucleoplasm
Where:
  Homologues of ELF3 = any of Migut.A00160.1, Migut.I00992.1, Migut.E01551.1

Genes (21): Migut.A00160.1, Migut.A00403.1, Migut.A00902.1, Migut.B01668.1, Migut.C00380.1, Migut.D00936.1, Migut.D01765.1, Migut.E00489.1, Migut.E01177.1, Migut.E01434.1, Migut.E01551.1, Migut.F00379.1, Migut.F01843.1, Migut.F02091.1, Migut.F02093.1, Migut.H00566.1, Migut.I00992.1, Migut.K00262.1, Migut.K00349.1, Migut.K00678.1, Migut.N02951.1

Pathway: Drought escape (DE) via ABA-independent pathway
Plant Reactome R-MGU-9928946

Part of: Mild drought